Tetrahydrofolate biosynthesis in Jeotgalicoccus saudimassiliensis

Class: Cofactor biosynthesis. Proteins placed by automatic annotation (unreviewed entries).

Sub-pathway: 2-amino-4-hydroxy-6-hydroxymethyl-7,8-dihydropteridine diphosphate from 7,8-dihydroneopterin triphosphate
Step 3 of 4: dihydroneopterin aldolase (EC 4.1.2.25); 7,8-dihydroneopterin epimerase (EC 5.1.99.8). Genes: folB (BN1048_01818, A0A078M8Z7)
  7,8-dihydroneopterin = 6-hydroxymethyl-7,8-dihydropterin + glycolaldehyde [RHEA:10540]
  7,8-dihydroneopterin = 7,8-dihydromonapterin [RHEA:45328]
Step 4 of 4: 2-amino-4-hydroxy-6-hydroxymethyldihydropteridine diphosphokinase (EC 2.7.6.3). Genes: sulD (BN1048_01819, A0A078M5M0)
  6-hydroxymethyl-7,8-dihydropterin + ATP = (7,8-dihydropterin-6-yl)methyl diphosphate + AMP + H(+) [RHEA:11412]

Sub-pathway: 7,8-dihydrofolate from 2-amino-4-hydroxy-6-hydroxymethyl-7,8-dihydropteridine diphosphate and 4-aminobenzoate
Step 1 of 2: dihydropteroate synthase (EC 2.5.1.15). Genes: folP (BN1048_01817, A0A078M5L8)
  (7,8-dihydropterin-6-yl)methyl diphosphate + 4-aminobenzoate = 7,8-dihydropteroate + diphosphate [RHEA:19949]

Sub-pathway: 5,6,7,8-tetrahydrofolate from 7,8-dihydrofolate
Step 1 of 1: dihydrofolate reductase (EC 1.5.1.3). Genes: folA (BN1048_00895, A0A078LYS7), dfrA (BN1048_01575, A0A078M6W3)
  (6S)-5,6,7,8-tetrahydrofolate + NADP(+) = 7,8-dihydrofolate + NADPH + H(+) [RHEA:15009]
